Pyrimidine metabolism in Weissella jogaejeotgali FOL01
Subsystem of EMBL GEMs Weissella jogaejeotgali FOL01, a genome-scale metabolic model of Weissella jogaejeotgali FOL01. It holds 3 reactions and 2 genes.
The model file names no subsystems; reactions are grouped by the subsystem or pathway that their identifiers have in BiGG, VMH, KEGG or MetaCyc, so a group may be only a fragment of its pathway.

reaction | equation | compartment | EC | gene rule | PMID
DCMPDA: DCMP deaminase | DCMP + H+ + H2O ⇌ DUMP + Ammonium | cytosol | 3.5.4.12 | WP_075268755.1 | -
ITCY: ITP:cytidine 5'-phosphotransferase | Cytidine + ITP → CMP + H+ + IDP | cytosol | 2.7.1.48 | WP_075269695.1 | -
URIK3: Uridine kinase (ITP:Uridine) | ITP + Uridine → H+ + IDP + UMP | cytosol | 2.7.1.48 | WP_075269695.1 | -

Genes: WP_075268755.1, WP_075269695.1